Organism: Solanum lycopersicum
Source: MapMan bin assignment (PLAZA 5.0)

Component (1):
- LOC101250941 (transcription elongation factor SPT6 homolog)

Component (1):
- LOC101256389 (protein IWS1 homolog 1)

MapMan bin: RNA biosynthesis > RNA polymerase II-dependent transcription > transcription elongation > SPT6-IWS1 transcription elongation complex
Identifier: 15.3.5.4
Parent bin: RNA biosynthesis > RNA polymerase II-dependent transcription > transcription elongation
Child terms with annotated genes: RNA biosynthesis > RNA polymerase II-dependent transcription > transcription elongation > SPT6-IWS1 transcription elongation complex > component SPT6 (1); RNA biosynthesis > RNA polymerase II-dependent transcription > transcription elongation > SPT6-IWS1 transcription elongation complex > component IWS1 (1)
